One subsystem of Roseitalea-porphyridii (paromita98/RECONSTRUCTION-OF-GENOME-SCALE-METABOLIC-MODEL), a genome-scale metabolic model of Roseitalea porphyridii: 4 reactions and 1 gene.

1. S-adenosyl-L-methionine carboxy-lyase [(5-deoxy-5-adenosyl)(3-aminopropyl)methylsulfonium-forming], EC 4.1.1.50
   H+ + S-Adenosyl-L-methionine => CO2 + S-Adenosylmethioninamine  (cytosol)

2. S-Adenosylmethioninamine:putrescine 3-aminopropyltransferase, EC 2.5.1.16
   S-Adenosylmethioninamine + Putrescine <=> H+ + 5-Methylthioadenosine + Spermidine  (cytosol)
   Genes: NZ_CP036532_1_3483217_3482384

3. S-adenosylmethioninamine:spermidine 3-aminopropyltransferase, EC 2.5.1.16
   S-Adenosylmethioninamine + Spermidine <=> H+ + 5-Methylthioadenosine + Spermine  (cytosol)
   Genes: NZ_CP036532_1_3483217_3482384

4. S-adenosylmethioninamine:cadaverine 3-aminopropyltransferase, EC 2.5.1.16
   S-Adenosylmethioninamine + Cadaverine <=> H+ + 5-Methylthioadenosine + Aminopropylcadaverine  (cytosol)
   Genes: NZ_CP036532_1_3483217_3482384

Subsystem: spermidine biosynthesis I